MapMan bin: Nutrient uptake > phosphorus assimilation > phosphate uptake > phosphate transporter (PHT1)
Species: Helianthus annuus
Database: MapMan bin assignment (PLAZA 5.0)
Identifier: 25.3.2.1
Parent bin: Nutrient uptake > phosphorus assimilation > phosphate uptake

Genes assigned to this bin (22):
- HanXRQChr03g0091381
- HanXRQChr03g0091391
- HanXRQChr04g0112621
- HanXRQChr05g0144081
- HanXRQChr08g0216291
- HanXRQChr08g0216301
- HanXRQChr08g0216321
- HanXRQChr08g0216331
- HanXRQChr08g0216351
- HanXRQChr08g0216661
- HanXRQChr09g0254401
- HanXRQChr10g0280991
- HanXRQChr10g0281001
- HanXRQChr12g0367081
- HanXRQChr13g0392861
- HanXRQChr13g0392871
- HanXRQChr13g0421901
- HanXRQChr13g0421911
- HanXRQChr15g0467861
- HanXRQChr15g0469731
- HanXRQChr15g0469741
- HanXRQChr16g0508191
